Pathway: Pantothenate and CoA biosynthesis - Gloeomargarita lithophora
KEGG pathway glt00770
Organism: Gloeomargarita lithophora (Prokaryotes > Bacteria > Cyanobacteriota > Gloeomargarita)
Projected from a reference pathway through KEGG orthologs, so not all of it need apply to this organism.
Class: Metabolism > Metabolism of cofactors and vitamins

Coenzyme A biosynthesis, pantothenate => CoA (module M00120, complete in this genome)
(1) Pantothenate => D-4'-Phosphopantothenate. ATP + Pantothenate <=> ADP + D-4'-Phosphopantothenate (R03018, EC 2.7.1.33). Catalysed by type III pantothenate kinase: coaX (GlitD10_0060).
(2) D-4'-Phosphopantothenate => (R)-4'-Phosphopantothenoyl-L-cysteine. CTP + D-4'-Phosphopantothenate + L-Cysteine <=> CMP + Diphosphate + (R)-4'-Phosphopantothenoyl-L-cysteine (R04231, EC 6.3.2.5). Catalysed by phosphopantothenoylcysteine decarboxylase / phosphopantothenate---cysteine ligase: dfp (GlitD10_2107).
(3) (R)-4'-Phosphopantothenoyl-L-cysteine => Pantetheine 4'-phosphate. (R)-4'-Phosphopantothenoyl-L-cysteine <=> Pantetheine 4'-phosphate + CO2 (R03269, EC 4.1.1.36). Catalysed by phosphopantothenoylcysteine decarboxylase / phosphopantothenate---cysteine ligase: dfp.
(4) Pantetheine 4'-phosphate <=> Dephospho-CoA. ATP + Pantetheine 4'-phosphate <=> Diphosphate + Dephospho-CoA (R03035, EC 2.7.7.3). Catalysed by pantetheine-phosphate adenylyltransferase: kdtB (GlitD10_1511).
(5) Dephospho-CoA => CoA. ATP + Dephospho-CoA <=> ADP + CoA (R00130, EC 2.7.1.24). Catalysed by dephospho-CoA kinase: coaE (GlitD10_2402).

Pantothenate biosynthesis, valine/L-aspartate => pantothenate (module M00119, partly present)
(1) L-Valine <=> 3-Methyl-2-oxobutanoic acid. Reaction R01214. No gene is listed for this step.
(2) 3-Methyl-2-oxobutanoic acid => 2-Dehydropantoate. 5,10-Methylenetetrahydrofolate + 3-Methyl-2-oxobutanoic acid + H2O <=> Tetrahydrofolate + 2-Dehydropantoate (R01226, EC 2.1.2.11). Catalysed by 3-methyl-2-oxobutanoate hydroxymethyltransferase: panB (GlitD10_1840).
(3) 2-Dehydropantoate <=> (R)-Pantoate. Reaction R02472. No gene is listed for this step.
(4) New starting compound: L-Aspartate => beta-Alanine. L-Aspartate <=> beta-Alanine + CO2 (R00489, EC 4.1.1.11). Catalysed by aspartate 1-decarboxylase: panD (GlitD10_1462).
(5) (R)-Pantoate + beta-Alanine => Pantothenate. ATP + (R)-Pantoate + beta-Alanine <=> AMP + Diphosphate + Pantothenate (R02473, EC 6.3.2.1). Catalysed by pantoate ligase / CMP/dCMP kinase: panC-cmk (GlitD10_0906).

Further reactions
CoA + Apo-[acyl-carrier protein] => Acyl-carrier protein + Adenosine 3',5'-bisphosphate. CoA + Apo-[acyl-carrier protein] <=> Adenosine 3',5'-bisphosphate + Acyl-carrier protein (R01625, EC 2.7.8.-). Catalysed by 4'-phosphopantetheinyl transferase: acpT (GlitD10_0117).
Pyruvate => (S)-2-Acetolactate. (S)-2-Acetolactate + CO2 <=> 2 Pyruvate (R00226, EC 2.2.1.6). Catalysed by acetolactate synthase I/II/III large subunit: ilvG-2 (GlitD10_1089), ilvG-3 (GlitD10_1608); acetolactate synthase I/III small subunit: ilvN (GlitD10_2315).
(S)-2-Acetolactate => (R)-2,3-Dihydroxy-3-methylbutanoate. (R)-2,3-Dihydroxy-3-methylbutanoate + NADP+ <=> (S)-2-Acetolactate + NADPH + H+ (R04439, EC 1.1.1.86). Catalysed by ketol-acid reductoisomerase: ilvC (GlitD10_0438).
(R)-2,3-Dihydroxy-3-methylbutanoate => 3-Methyl-2-oxobutanoic acid. (R)-2,3-Dihydroxy-3-methylbutanoate <=> 3-Methyl-2-oxobutanoic acid + H2O (R04441, EC 4.2.1.9). Catalysed by dihydroxy-acid dehydratase: ilvD (GlitD10_2934).
Pantetheine => Pantetheine 4'-phosphate. ATP + Pantetheine <=> ADP + Pantetheine 4'-phosphate (R02971, EC 2.7.1.33). Catalysed by type III pantothenate kinase: coaX.
N-((R)-Pantothenoyl)-L-cysteine => (R)-4'-Phosphopantothenoyl-L-cysteine. ATP + N-((R)-Pantothenoyl)-L-cysteine <=> ADP + (R)-4'-Phosphopantothenoyl-L-cysteine (R04391, EC 2.7.1.33). Catalysed by type III pantothenate kinase: coaX.

Modules complete in this genome
Coenzyme A biosynthesis, pantothenate => CoA (M00120)
